A KEGG organism pathway
Organism: Methylocella silvestris (Prokaryotes > Bacteria > Alphaproteobacteria > Methylocella)
Derived from the reference map by orthology, which does not show that the pathway is active here.

[Interactions and regulation (reference wiring, genes placed by orthology)]
  Msil_0251 [ptsH] activates Msil_0252 [manXa] by phosphorylation.
  Msil_0252 [manXa] is linked to D-Mannose 6-phosphate (relation type not given).
  D-Mannose is linked to Msil_0252 [manXa] (relation type not given).
  Nitrogen is linked to Msil_0160 [ptsN]/Msil_2821 [ptsN] (relation type not given).

[Genes]
  Msil_0251: phosphocarrier, HPr family [K02784]
  Msil_0252: PTS system fructose subfamily IIA component [K02793; EC 2.7.1.191]
  Msil_1563: PTSINtr with GAF domain, PtsP [K08484; EC 2.7.3.9]
  Msil_0160: PTS IIA-like nitrogen-regulatory protein PtsN [K02806; EC 2.7.1.-]
  Msil_2821: putative PTS IIA-like nitrogen-regulatory protein PtsN [K02806; EC 2.7.1.-]

The pathway described above: Phosphotransferase system (PTS) - Methylocella silvestris
KEGG pathway msl02060
Class: Environmental Information Processing > Membrane transport
